Polyprenyl Metabolism in Gordonia effusa NBRC 100432
Subsystem of EMBL GEMs Gordonia effusa NBRC 100432, a genome-scale metabolic model of Gordonia effusa NBRC 100432. It holds 4 reactions and 1 gene.
The model file names no subsystems; reactions are grouped by the subsystem or pathway that their identifiers have in BiGG, VMH, KEGG or MetaCyc, so a group may be only a fragment of its pathway.

1. DCPDPS
   Farnesyl diphosphate + 7 Isopentenyl diphosphate => 7 Diphosphate + (E,E,E,E,E,E,E,Z,Z) Decaprenyl diphosphate  (cytosol)

2. UDPDPS2
   Isopentenyl diphosphate + (E,E,E,E,E,E,E,Z,Z) Decaprenyl diphosphate => Diphosphate + Undecaprenyl diphosphate  (cytosol)
   Genes: WP_007318026.1

3. Decaprenyl synthase (DPPS), EC 2.5.1.91
   Farnesyl diphosphate + 7 Isopentenyl diphosphate => 7 Diphosphate + All trans Decaprenyl diphosphate  (cytosol)

4. Undecaprenyl-diphosphate synthase (UDPDPS)
   Isopentenyl diphosphate + All trans Decaprenyl diphosphate => Diphosphate + Undecaprenyl diphosphate  (cytosol)
   Genes: WP_007318026.1